N(7)-methylguanine-tRNA biosynthesis in Evtepia gabavorous

Class: tRNA modification. Proteins placed by automatic annotation (unreviewed entries).

Member: tRNA (guanine(46)-N(7))-methyltransferase (EC 2.1.1.33). Genes: trmB (DV520_08305, A0A3E2B2S7)
  guanosine(46) in tRNA + S-adenosyl-L-methionine = N(7)-methylguanosine(46) in tRNA + S-adenosyl-L-homocysteine [RHEA:42708]
